Oxidative phosphorylation in Streptomyces griseoluteus

Class: Energy metabolism. Proteins placed by automatic annotation (unreviewed entries).

Member: cytochrome-c oxidase (EC 7.1.1.9). Genes: ctaD (E5082_27470, A0A4Z1D5P3), ctaD (E5082_07045, A0A4Z1DPQ4)
  4 Fe(II)-[cytochrome c] + O2 + 8 H(+)(in) = 4 Fe(III)-[cytochrome c] + 2 H2O + 4 H(+)(out) [RHEA:11436]
